Thioredoxin Pathway (SMP0355925)

Organism: Bacteroides eggerthii 1_2_48FAA
Category: Metabolite Pathway / Metabolic
Propagated by homology from SMP0002094

Summary
Thioredoxins are a class of proteins that are used in redox reactions, and are found in all living organisms. In humans, they respond to reactive oxygen species, while in plants they are important for growth, photosynthesis, flowering and seed formation. In E. coli, thioredoxins catalyze a number of redox reactions, and are important in stress response, as well as other functions. In this pathway, oxidized thioredoxin is reduced by thioredoxin reductase, in order to form reduced thioredoxin. This reaction also uses NADPH as a cofactor. Reduced thioredoxin then, as part of a redox reaction, acts as the oxidizing agent and converts an oxidized electron acceptor into a reduced electron acceptor. This then produces oxidized thioredoxin, which can be further reduced and reused in other redox reactions.

Reactions among these elements
1. reduced thioredoxin + oxidized electron acceptor => oxidized thioredoxin  + reduced electron acceptor
2. oxidized thioredoxin  + NADPH + Hydrogen Ion => reduced thioredoxin + NADP; enzyme: thioredoxin reductase

Proteins
Thioredoxin reductase

Genes in the diagram
HMPREF1016_02131

Compounds and other labels in the diagram
Hydrogen Ion; NADP; NADPH; oxidized electron acceptor; oxidized thioredoxin ; reduced electron acceptor; reduced thioredoxin